# RNA processing > pre-mRNA splicing > U6-associated LSm accessory ribonucleoprotein complex > component LSm6

Organism: Oropetium thomaeum
Source: MapMan bin assignment (PLAZA 5.0)

Genes assigned to this bin (1):
- Ot_Chr6_g08793

Identifier: 16.2.3.6
Parent bin: RNA processing > pre-mRNA splicing > U6-associated LSm accessory ribonucleoprotein complex
